Organism: Desulfofundulus thermosubterraneus DSM 16057. Proteins placed by automatic annotation (unreviewed entries).

Sub-pathway: (R)-pantoate from 3-methyl-2-oxobutanoate
Step 1 of 2: 3-methyl-2-oxobutanoate hydroxymethyltransferase (EC 2.1.2.11). Genes: panB (SAMN02745219_00551, A0A1M6C042), panB (SAMN02745219_01071, A0A1M6DZG1)
  (6R)-5,10-methylene-5,6,7,8-tetrahydrofolate + 3-methyl-2-oxobutanoate + H2O = 2-dehydropantoate + (6S)-5,6,7,8-tetrahydrofolate [RHEA:11824]

Sub-pathway: beta-alanine from L-aspartate
Step 1 of 1: aspartate 1-decarboxylase (EC 4.1.1.11). Genes: panD (SAMN02745219_01073, A0A1M6DZR7)
  L-aspartate + H(+) = beta-alanine + CO2 [RHEA:19497]

Sub-pathway: (R)-pantothenate from (R)-pantoate and beta-alanine
Step 1 of 1: pantoate--beta-alanine ligase (AMP-forming) (EC 6.3.2.1). Genes: panC (SAMN02745219_01072, A0A1M6DZG7)
  (R)-pantoate + beta-alanine + ATP = (R)-pantothenate + AMP + diphosphate + H(+) [RHEA:10912]

Pathway: (R)-pantothenate biosynthesis (cofactor biosynthesis) in Desulfofundulus thermosubterraneus DSM 16057.
